L-valine biosynthesis in Cnuella takakiae

Class: Amino-acid biosynthesis. Proteins placed by automatic annotation (unreviewed entries).

Sub-pathway: L-valine from pyruvate
Step 1 of 4: acetolactate synthase (EC 2.2.1.6). Genes: SAMN05444008_1069 (A0A1M4ZVL5), SAMN05444008_1068 (A0A1M4ZVM0)
  2 pyruvate + H(+) = (2S)-2-acetolactate + CO2 [RHEA:25249]
Step 3 of 4: dihydroxy-acid dehydratase (EC 4.2.1.9). Genes: ilvD (SAMN05444008_1067, A0A1M4ZV99)
  (2R)-2,3-dihydroxy-3-methylbutanoate = 3-methyl-2-oxobutanoate + H2O [RHEA:24809]
  (2R,3R)-2,3-dihydroxy-3-methylpentanoate = (S)-3-methyl-2-oxopentanoate + H2O [RHEA:27694]
Step 4 of 4: branched-chain-amino-acid transaminase (EC 2.6.1.42). Genes: SAMN05444008_106247 (A0A1M5AFT5)
  L-isoleucine + 2-oxoglutarate = (S)-3-methyl-2-oxopentanoate + L-glutamate [RHEA:24801]
  L-valine + 2-oxoglutarate = 3-methyl-2-oxobutanoate + L-glutamate [RHEA:24813]
  L-leucine + 2-oxoglutarate = 4-methyl-2-oxopentanoate + L-glutamate [RHEA:18321]

Not placed at a step:
Other members. Genes: SAMN05444008_10610 (A0A1M4ZVI3)
